GDP-L-fucose biosynthesis II (from L-fucose)

Organism: Spirodela polyrhiza
Source: SpirodelaCyc enzyme list, placed on PMN pathways by enzyme name (computationally predicted pathway/genome database)

Steps:
1. L-fucopyranose + ATP => β-L-fucose 1-phosphate + ADP + H+ (EC 2.7.1.52; FUCOKINASE-RXN)
   no enzyme is linked to this step in the database
2. H+ + β-L-fucose 1-phosphate + GTP => GDP-β-L-fucose + diphosphate (EC 2.7.7.30; 2.7.7.30-RXN)
   enzyme: GDP-L-fucose pyrophosphorylase, encoded by SPIPO1G0101100

Genes (1): SPIPO1G0101100

Identifier: PWY-6
Synonyms: GDP-L-fucose biosynthesis (salvage pathway)
Pathway class: GDP-sugar Biosynthesis
Evidence in the reference record: author statement, experimental
References: PMID 5704313

Summary (from the reference record of this pathway):
General Information: L-Fucose is an important monosaccharide found in a diverse array of organisms. It is a carbohydrate component of bacterial lipopolysaccharides, mammalian and plant glycoproteins (such as the human antigenic glycoproteins or glycolipids of erythrocyte membranes) and various plant cell wall polysaccharides. It is found in xyloglucans and rhamnogalacturonans I and II. Fucosylation is performed by fucosyltransferases which require the activated form GDP-L-fucose (GDP-Fuc) as the donor substrate. The formation of UDP-Fuc occurs via two routes: a) a salvage pathway leading to the formation of UDP-Fuc from free L-fucose (this pathway), and b) a de novo synthesis route from GDP-D-mannose (GDP-L-fucose biosynthesis I (from GDP-D-mannose)). In plants, biosynthesis of GDP-L-fucose is thought to occur mainly through de novo synthesis. The primary role of the sugar salvage pathways is presumed to be in the recycling of sugars derived from the turnover of macromolecules such as polysaccharides, galactolipids and proteoglycans, which have sugar components. Although the presence of GDP-L-fucose pyrophosphorylase activity in sycamore cell cultures and corn roots has been suggested [PMID 5704313, 646802] no enzyme of this pathway have yet been described in plants.
